Organism: Achlya hypogyna. Proteins placed by automatic annotation (unreviewed entries).

Other members. Genes: ACHHYP_02045 (A0A1V9ZSN2)

Pathway: L-alanine degradation via transaminase pathway (amino-acid degradation) in Achlya hypogyna.
